Lipoic acid metabolism - Ectopseudomonas toyotomiensis
KEGG pathway pty00785
Organism: Ectopseudomonas toyotomiensis (Prokaryotes > Bacteria > other Gammaproteobacteria > Ectopseudomonas)
Genes are placed on KEGG's reference pathway by orthology. The organism may not use every step.
Class: Metabolism > Metabolism of cofactors and vitamins

Pyruvate oxidation, pyruvate => acetyl-CoA (module M00307, complete in this genome)
(1) Pyruvate + Thiamin diphosphate => 2-(alpha-Hydroxyethyl)thiamine diphosphate. Pyruvate + Thiamin diphosphate <=> 2-(alpha-Hydroxyethyl)thiamine diphosphate + CO2 (R00014, EC 1.2.4.1). Catalysed by pyruvate dehydrogenase E1 component: aceE (JWV26_13705).
(2) 2-(alpha-Hydroxyethyl)thiamine diphosphate + Enzyme N6-(lipoyl)lysine <=> [Dihydrolipoyllysine-residue acetyltransferase] S-acetyldihydrolipoyllysine + Thiamin diphosphate (R03270, EC 1.2.4.1). Catalysed by pyruvate dehydrogenase E1 component: aceE.
(3) [Dihydrolipoyllysine-residue acetyltransferase] S-acetyldihydrolipoyllysine => Acetyl-CoA + Enzyme N6-(dihydrolipoyl)lysine. Acetyl-CoA + Enzyme N6-(dihydrolipoyl)lysine <=> CoA + [Dihydrolipoyllysine-residue acetyltransferase] S-acetyldihydrolipoyllysine (R02569, EC 2.3.1.12). Catalysed by pyruvate dehydrogenase E2 component (dihydrolipoyllysine-residue acetyltransferase): aceF (JWV26_13700).
  Alternative to steps 1-3: Pyruvate => Acetyl-CoA. Pyruvate + CoA + NAD+ <=> Acetyl-CoA + CO2 + NADH + H+ (R00209, EC 1.2.1.104). Catalysed by pyruvate dehydrogenase E1 component: aceE; dihydrolipoyl dehydrogenase: lpdA (JWV26_16240), lpdA (JWV26_23035); pyruvate dehydrogenase E2 component (dihydrolipoyllysine-residue acetyltransferase): aceF.
(4) Enzyme N6-(dihydrolipoyl)lysine <=> Enzyme N6-(lipoyl)lysine. Enzyme N6-(dihydrolipoyl)lysine + NAD+ <=> Enzyme N6-(lipoyl)lysine + NADH + H+ (R07618, EC 1.8.1.4). Catalysed by dihydrolipoyl dehydrogenase: lpdA.

Lipoic acid biosynthesis, plants and bacteria, octanoyl-ACP => dihydrolipoyl-E2/H (module M00881, complete in this genome)
(1) Octanoyl-[acp] => [Lipoyl-carrier protein E2]-N6-octanoyl-L-lysine. Octanoyl-[acp] + Lipoyl-carrier protein E2 <=> [Lipoyl-carrier protein E2]-N6-octanoyl-L-lysine + Acyl-carrier protein (R12427, EC 2.3.1.181). Catalysed by lipoyl(octanoyl) transferase: lipB (JWV26_06015).
(2) [Lipoyl-carrier protein E2]-N6-octanoyl-L-lysine => Enzyme N6-(dihydrolipoyl)lysine. [Lipoyl-carrier protein E2]-N6-octanoyl-L-lysine + [Fe-S] cluster scaffold protein carrying a [4Fe-4S]2+ cluster + 2 S-Adenosyl-L-methionine + 2 Reduced [2Fe-2S] ferredoxin + 8 H+ <=> Enzyme N6-(dihydrolipoyl)lysine + [Fe-S] cluster scaffold protein + 2 Hydrogen sulfide + 4 Fe2+ + 2 L-Methionine + 2 5'-Deoxyadenosine + 2 Oxidized [2Fe-2S] ferredoxin (R12423, EC 2.8.1.8). Catalysed by lipoyl synthase: lipA (JWV26_06010).
(3) From the substrate of step 1: Octanoyl-[acp] => [Glycine cleavage system H]-N6-octanoyl-L-lysine. Octanoyl-[acp] + Glycine cleavage system H <=> [Glycine cleavage system H]-N6-octanoyl-L-lysine + Acyl-carrier protein (R12428, EC 2.3.1.181). Catalysed by lipoyl(octanoyl) transferase: lipB.
(4) [Glycine cleavage system H]-N6-octanoyl-L-lysine => Dihydrolipoylprotein. [Glycine cleavage system H]-N6-octanoyl-L-lysine + [Fe-S] cluster scaffold protein carrying a [4Fe-4S]2+ cluster + 2 S-Adenosyl-L-methionine + 2 Reduced [2Fe-2S] ferredoxin + 8 H+ <=> Dihydrolipoylprotein + [Fe-S] cluster scaffold protein + 2 Hydrogen sulfide + 4 Fe2+ + 2 L-Methionine + 2 5'-Deoxyadenosine + 2 Oxidized [2Fe-2S] ferredoxin (R12424, EC 2.8.1.8). Catalysed by lipoyl synthase: lipA.

Glycine cleavage system (module M00621, complete in this genome)
(1) Glycine + Lipoylprotein <=> [Protein]-S8-aminomethyldihydrolipoyllysine + CO2 (R03425, EC 1.4.4.2). Catalysed by glycine cleavage system P protein (glycine dehydrogenase): gcvP (JWV26_17315); glycine cleavage system P protein (glycine dehydrogenase) subunit 2: gcvPB (JWV26_23850).
(2) [Protein]-S8-aminomethyldihydrolipoyllysine + Tetrahydrofolate <=> Dihydrolipoylprotein + 5,10-Methylenetetrahydrofolate + Ammonia (R04125, EC 2.1.2.10). Catalysed by glycine cleavage system T protein (aminomethyltransferase): gcvT (JWV26_12390), gcvT (JWV26_17305).
(3) Dihydrolipoylprotein <=> Lipoylprotein. Dihydrolipoylprotein + NAD+ <=> Lipoylprotein + NADH + H+ (R03815, EC 1.8.1.4). Catalysed by dihydrolipoyl dehydrogenase: lpdA.
(4) From the substrate of step 2: Glycine + Tetrahydrofolate => Ammonia + 5,10-Methylenetetrahydrofolate. Glycine + Tetrahydrofolate + NAD+ <=> 5,10-Methylenetetrahydrofolate + Ammonia + CO2 + NADH + H+ (R01221, EC 1.4.1.27). Catalysed by glycine cleavage system P protein (glycine dehydrogenase): gcvP; glycine cleavage system P protein (glycine dehydrogenase) subunit 2: gcvPB; dihydrolipoyl dehydrogenase: lpdA; glycine cleavage system T protein (aminomethyltransferase): gcvT; glycine cleavage system H protein: gcvH (JWV26_12395), gcvH (JWV26_17320).

Further reactions
  2-Oxoglutarate + Thiamin diphosphate => 3-Carboxy-1-hydroxypropyl-ThPP. 2-Oxoglutarate + Thiamin diphosphate <=> 3-Carboxy-1-hydroxypropyl-ThPP + CO2 (R00621, EC 1.2.4.2). Catalysed by 2-oxoglutarate dehydrogenase E1 component: JWV26_23045.
  3-Carboxy-1-hydroxypropyl-ThPP + Enzyme N6-(lipoyl)lysine <=> [Dihydrolipoyllysine-residue succinyltransferase] S-succinyldihydrolipoyllysine + Thiamin diphosphate (R03316, EC 1.2.4.2). Catalysed by 2-oxoglutarate dehydrogenase E1 component: JWV26_23045.
  [Dihydrolipoyllysine-residue succinyltransferase] S-glutaryldihydrolipoyllysine => Enzyme N6-(dihydrolipoyl)lysine + Glutaryl-CoA. Glutaryl-CoA + Enzyme N6-(dihydrolipoyl)lysine <=> CoA + [Dihydrolipoyllysine-residue succinyltransferase] S-glutaryldihydrolipoyllysine (R02571, EC 2.3.1.61). Catalysed by 2-oxoglutarate dehydrogenase E2 component (dihydrolipoamide succinyltransferase): odhB (JWV26_23040).
  [Dihydrolipoyllysine-residue succinyltransferase] S-succinyldihydrolipoyllysine => Succinyl-CoA + Enzyme N6-(dihydrolipoyl)lysine. Succinyl-CoA + Enzyme N6-(dihydrolipoyl)lysine <=> CoA + [Dihydrolipoyllysine-residue succinyltransferase] S-succinyldihydrolipoyllysine (R02570, EC 2.3.1.61). Catalysed by 2-oxoglutarate dehydrogenase E2 component (dihydrolipoamide succinyltransferase): odhB.

Modules complete in this genome
  Glycine cleavage system (M00621)
  Pyruvate oxidation, pyruvate => acetyl-CoA (M00307)
  Lipoic acid biosynthesis, plants and bacteria, octanoyl-ACP => dihydrolipoyl-E2/H (M00881)
